Fatty acid biosynthesis in Suhomyces tanzawaensis NRRL Y-17324

Class: Lipid metabolism. Proteins placed by automatic annotation (unreviewed entries).

Member: very-long-chain (3R)-3-hydroxyacyl-CoA dehydratase (EC 4.2.1.134). Genes: CANTADRAFT_49967 (A0A1E4SKS7), CANTADRAFT_47674 (A0A1E4SM61), CANTADRAFT_25074 (A0A1E4SMJ4)
  a very-long-chain (3R)-3-hydroxyacyl-CoA = a very-long-chain (2E)-enoyl-CoA + H2O [RHEA:45812]
Member: very-long-chain 3-oxoacyl-CoA reductase (EC 1.1.1.330). Genes: CANTADRAFT_4085 (A0A1E4SRA0)
  a very-long-chain (3R)-3-hydroxyacyl-CoA + NADP(+) = a very-long-chain 3-oxoacyl-CoA + NADPH + H(+) [RHEA:48680]
